DTTP biosynthesis in Companilactobacillus bobalius DSM 19674

Class: Pyrimidine metabolism. Proteins placed by automatic annotation (unreviewed entries).

Member: thymidylate synthase (EC 2.1.1.45). Genes: thyA (FC78_GL001867, A0A0R1KN85)
  dUMP + (6R)-5,10-methylene-5,6,7,8-tetrahydrofolate = 7,8-dihydrofolate + dTMP [RHEA:12104]
